L-tryptophan biosynthesis in Halomonas lysinitropha

Class: Amino-acid biosynthesis. Proteins placed by automatic annotation (unreviewed entries).

Sub-pathway: L-tryptophan from chorismate
Step 1 of 5: anthranilate synthase (EC 4.1.3.27). Genes: trpE (HALO32_01794, A0A5K1I2P1)
  chorismate + L-glutamine = anthranilate + pyruvate + L-glutamate + H(+) [RHEA:21732]
Step 2 of 5: anthranilate phosphoribosyltransferase (EC 2.4.2.18). Genes: trpD (HALO32_01796, A0A5K1I685)
  N-(5-phospho-beta-D-ribosyl)anthranilate + diphosphate = 5-phospho-alpha-D-ribose 1-diphosphate + anthranilate [RHEA:11768]
Step 3 of 5: phosphoribosylanthranilate isomerase (EC 5.3.1.24). Genes: trpF (HALO32_02640, A0A5K1IC09)
  N-(5-phospho-beta-D-ribosyl)anthranilate = 1-(2-carboxyphenylamino)-1-deoxy-D-ribulose 5-phosphate [RHEA:21540]
Step 4 of 5: indole-3-glycerol-phosphate synthase (EC 4.1.1.48). Genes: trpC (HALO32_01797, A0A5K1I6B8)
  1-(2-carboxyphenylamino)-1-deoxy-D-ribulose 5-phosphate + H(+) = (1S,2R)-1-C-(indol-3-yl)glycerol 3-phosphate + CO2 + H2O [RHEA:23476]
Step 5 of 5: tryptophan synthase (EC 4.2.1.20). Genes: trpA (HALO32_02642, A0A5K1I7T7), trpB (HALO32_02641, A0A5K1I973)
  (1S,2R)-1-C-(indol-3-yl)glycerol 3-phosphate + L-serine = D-glyceraldehyde 3-phosphate + L-tryptophan + H2O [RHEA:10532]
